Organism: Equus caballus

Ligands in cell-cell communication lists:
- EPHA4: listed by ConnectomeDB2025; inferred from the human pair; PMID 22568954
- EPHB1: listed by ConnectomeDB2025; inferred from the human pair; PMID 15777695, 22568954
- EPHB2: listed by ConnectomeDB2025; inferred from the human pair; PMID 22568954
- EPHB3: listed by ConnectomeDB2025; inferred from the human pair; PMID 22568954
- EPHB4: listed by ConnectomeDB2025; inferred from the human pair; PMID 22568954
- EPHB6: listed by ConnectomeDB2025; inferred from the human pair; PMID 22568954

Receptor: EFNB1